Pentose phosphate pathway in Flavobacterium lacus

Class: Carbohydrate degradation. Proteins placed by automatic annotation (unreviewed entries).

Sub-pathway: D-glyceraldehyde 3-phosphate and beta-D-fructose 6-phosphate from D-ribose 5-phosphate and D-xylulose 5-phosphate (non-oxidative stage)
Step 2 of 3: transaldolase (EC 2.2.1.2). Genes: tal (B0I10_101119, A0A328X6I8)
  D-sedoheptulose 7-phosphate + D-glyceraldehyde 3-phosphate = D-erythrose 4-phosphate + beta-D-fructose 6-phosphate [RHEA:17053]
